DUMP biosynthesis in Acinetobacter shaoyimingii

Class: Pyrimidine metabolism. Proteins placed by automatic annotation (unreviewed entries).

Sub-pathway: dUMP from dCTP (dUTP route)
Step 1 of 2: dCTP deaminase (EC 3.5.4.13). Genes: dcd (G8E00_12405, A0A6G8RXT9)
  dCTP + H2O + H(+) = dUTP + NH4(+) [RHEA:22680]
Step 2 of 2: dUTP diphosphatase (EC 3.6.1.23). Genes: dut (G8E00_04155, A0A6G8RU25)
  dUTP + H2O = dUMP + diphosphate + H(+) [RHEA:10248]
